A KEGG organism pathway
Organism: Suncus etruscus (white-toothed pygmy shrew) (Eukaryotes > Animals > Mammals > Eulipotyphla)
Projected from a reference pathway through KEGG orthologs, so not all of it need apply to this organism.

[Genes]
* DCTN1 (126023917): dynactin subunit 1 isoform X1 [K04648]
* ACTG1 (126013539): actin, cytoplasmic 2 [K05692]
* ACTB (126030444): actin, cytoplasmic 1 [K05692]
* MYL1 (126023871): myosin light chain 1 [K05738]
* TNNC1 (126014140): troponin C, slow skeletal and cardiac muscles [K05865]
* TUBA4A (126001165): tubulin alpha-4A chain [K07374]
* 126001208: tubulin alpha-1D chain [K07374]
* 126011245: tubulin alpha-1C chain-like [K07374]
* TUBAL3 (126013289): tubulin alpha chain-like 3 [K07374]
* 126013907: tubulin alpha-1C chain-like [K07374]
* 126022108: tubulin alpha-1C chain-like [K07374]
* 126022266: tubulin alpha-1B chain-like [K07374]
* 126022533: tubulin alpha-1B chain isoform X1 [K07374]
* TUBA8 (126022618): tubulin alpha-8 chain [K07374]
* 126033644: tubulin alpha-3 chain [K07374]
* 126033730: tubulin alpha-3 chain [K07374]
* TUBB2A (125996022): tubulin beta-2A chain isoform X1 [K07375]
* TUBB (125996434): tubulin beta chain [K07375]
* TUBB6 (126003785): tubulin beta-6 chain [K07375]
* TUBB1 (126013837): LOW QUALITY PROTEIN: tubulin beta-1 chain [K07375]
* TUBB4B (126020501): LOW QUALITY PROTEIN: tubulin beta-4B chain [K07375]
* 126028395: tubulin beta-3 chain [K07375]
* TUBB4A (126031154): tubulin beta-4A chain [K07375]
* MYO3B (126008634): myosin-IIIb [K08834; EC 2.7.11.1]
* MYO3A (126014215): myosin-IIIa [K08834; EC 2.7.11.1]
* MYL2 (126031105): myosin regulatory light chain 2, ventricular/cardiac muscle isoform isoform X1 [K10351]
* MYH10 (125998029): myosin-10 isoform X1 [K10352]
* MYH9 (126006358): myosin-9 [K10352]
* MYH14 (126027965): myosin-14 isoform X1 [K10352]
* MYH11 (126030987): LOW QUALITY PROTEIN: myosin-11 [K10352]
* ACTA1 (126013449): actin, alpha skeletal muscle [K10354]
* MYO1H (126001024): LOW QUALITY PROTEIN: unconventional myosin-Ih [K10356]
* MYO1D (126006050): unconventional myosin-Id [K10356]
* MYO1B (126008893): unconventional myosin-Ib [K10356]
* MYO1E (126009224): unconventional myosin-Ie [K10356]
* MYO1C (126020623): unconventional myosin-Ic isoform X1 [K10356]
* MYO1A (126022688): unconventional myosin-Ia [K10356]
* MYO1F (126031134): LOW QUALITY PROTEIN: unconventional myosin-If [K10356]
* MYO1G (126031359): unconventional myosin-Ig [K10356]
* MYO5C (126002058): unconventional myosin-Vc [K10357]
* MYO5A (126002109): LOW QUALITY PROTEIN: unconventional myosin-Va [K10357]
* MYO5B (126020107): unconventional myosin-Vb [K10357]
* MYO6 (126013648): unconventional myosin-VI isoform X1 [K10358]
* MYO7A (126018347): unconventional myosin-VIIa [K10359]
* MYO9A (126014254): unconventional myosin-IXa [K10360]
* MYO9B (126030215): unconventional myosin-IXb [K10360]
* MYO15B (126001261): myosin XVB [K10361]
* MYO15A (126014372): unconventional myosin-XV [K10361]
* MYO18B (126029782): unconventional myosin-XVIIIb [K10362]
* MYO18A (126031108): LOW QUALITY PROTEIN: unconventional myosin-XVIIIa [K10362]
* CAPZA1 (125997343): F-actin-capping protein subunit alpha-1 [K10364]
* 125998800: F-actin-capping protein subunit alpha-1-like [K10364]
* 125999255: LOW QUALITY PROTEIN: F-actin-capping protein subunit alpha-2-like [K10364]
* CAPZA2 (126004978): F-actin-capping protein subunit alpha-2 [K10364]
* 126007210: LOW QUALITY PROTEIN: F-actin-capping protein subunit alpha-1-like [K10364]
* CAPZA3 (126022712): F-actin-capping protein subunit alpha-3 [K10364]
* CAPZB (126006993): F-actin-capping protein subunit beta [K10365]
* TNNI1 (126004222): troponin I, slow skeletal muscle [K10371]
* TNNT1 (126028059): troponin T, slow skeletal muscle [K10372]
* TPM1 (126008773): tropomyosin alpha-1 chain isoform X1 [K10373]
* TPM2 (126009446): tropomyosin 2 [K10374]
* TPM4 (126029452): tropomyosin 4 [K10375]
* TUBG1 (126017743): tubulin gamma-1 chain [K10389]
* 126017765: tubulin gamma-2 chain [K10389]
* TUBD1 (126006579): tubulin delta chain [K10390]
* TUBE1 (126005913): tubulin epsilon chain [K10391]
* KIF1A (126009000): kinesin family member 1 [K10392]
* KIF1C (126010475): kinesin family member 1 [K10392]
* KIF1B (126011495): kinesin family member 1 [K10392]
* KIF2A (126001481): kinesin-like protein KIF2A isoform X1 [K10393]
* KIF2B (126006481): kinesin-like protein KIF2B [K10393]
* KIF24 (126008730): kinesin-like protein KIF24 [K10393]
* KIF2C (126011069): kinesin-like protein KIF2C isoform X1 [K10393]
* 126027866: LOW QUALITY PROTEIN: kinesin-like protein KIF2A [K10393]
* KIF3A (126028366): kinesin family member 3A [K10394]
* KIF4A (125999323): kinesin family member 4 [K10395]
* 126027828: kinesin family member 4 [K10395]
* KIF5C (126008758): kinesin heavy chain [K10396; EC 5.6.1.3]
* KIF5B (126013939): LOW QUALITY PROTEIN: kinesin-1 heavy chain [K10396; EC 5.6.1.3]
* KIF5A (126022217): kinesin heavy chain isoform X1 [K10396; EC 5.6.1.3]
* KIF6 (125995757): kinesin family member 6/9 [K10397]
* KIF9 (126014026): kinesin family member 6/9 [K10397]
* KIF11 (126033806): kinesin-like protein KIF11 [K10398]
* KIF12 (126009394): kinesin family member 12 [K10399]
* KIF15 (126014015): kinesin family member 15 [K10400]
* KIF18A (126017995): kinesin family member 18A [K10401]
* KIF20B (125995035): kinesin-like protein KIF20B [K10402]
* KIF20A (126027022): kinesin-like protein KIF20A [K10402]
* KIF22 (126029887): kinesin family member 22 [K10403]
* KIF26B (126013530): kinesin family member 26 [K10404]
* KIF26A (126033366): kinesin family member 26 [K10404]
* KIFC1 (125995713): kinesin-like protein KIFC1 [K10405; EC 5.6.1.4]
* KIFC2 (125997443): kinesin family member C2/C3 [K10406]
* KIFC3 (126027141): kinesin family member C2/C3 [K10406]
* KLC4 (125995968): kinesin light chain 4 [K10407]
* KLC2 (126018066): kinesin light chain 2 [K10407]
* KLC3 (126028238): kinesin light chain 3 [K10407]
* KLC1 (126033339): kinesin light chain 1 isoform X1 [K10407]
* DNAH8 (125996370): dynein axonemal heavy chain [K10408]
* DNAH2 (125998021): dynein axonemal heavy chain [K10408]
* DNAH5 (126001156): dynein axonemal heavy chain [K10408]
* DNAH17 (126001365): dynein axonemal heavy chain [K10408]
* DNAH7 (126008688): dynein axonemal heavy chain [K10408]
* DNAH12 (126013192): dynein axonemal heavy chain [K10408]
* DNAH9 (126013627): dynein axonemal heavy chain [K10408]
* DNAH14 (126014238): dynein axonemal heavy chain [K10408]
* DNAH1 (126014426): dynein axonemal heavy chain [K10408]
* DNAH6 (126024168): dynein axonemal heavy chain [K10408]
* DNAH11 (126026303): dynein axonemal heavy chain [K10408]
* DNAH3 (126029905): dynein axonemal heavy chain [K10408]
* DNAI1 (126005601): dynein axonemal intermediate chain 1 [K10409]
* DNAL1 (126004086): dynein axonemal light chain 1 [K10411]
* DNAL4 (126006346): dynein axonemal light chain 4 [K10412]
* DYNC1H1 (126003628): cytoplasmic dynein 1 heavy chain 1 [K10413]
* DYNC2H1 (126016074): LOW QUALITY PROTEIN: cytoplasmic dynein 2 heavy chain 1 [K10414]
* DYNC1I2 (126009061): cytoplasmic dynein 1 intermediate chain 2 isoform X1 [K10415]
* DYNC1I1 (126024762): LOW QUALITY PROTEIN: cytoplasmic dynein 1 intermediate chain 1 [K10415]
* DYNC1LI1 (125998136): cytoplasmic dynein 1 light intermediate chain 1 isoform X1 [K10416]
* DYNC1LI2 (126027387): cytoplasmic dynein 1 light intermediate chain 2 isoform X1 [K10416]
* DYNC2LI1 (126023877): cytoplasmic dynein 2 light intermediate chain 1 isoform X1 [K10417]
* DYNLL2 (126007636): dynein light chain LC8-type [K10418]
* 126015744: dynein light chain LC8-type [K10418]
* DYNLRB1 (126017492): dynein light chain roadblock-type 1 [K10419]
* DYNLRB2 (126027287): dynein light chain roadblock-type 2 [K10419]
* DYNLT1 (125996513): dynein light chain Tctex-type 1/3 [K10420]
* DYNLT3 (125999136): dynein light chain Tctex-type 1/3 [K10420]
* DCTN2 (126022229): dynactin subunit 2 [K10424]
* DCTN3 (126009563): dynactin subunit 3 [K10425]
* DCTN4 (126006430): dynactin subunit 4 isoform X1 [K10426]
* DCTN5 (126030955): dynactin subunit 5 [K10427]
* DCTN6 (126023843): LOW QUALITY PROTEIN: dynactin subunit 6 [K10428]
* DNAI2 (126003661): dynein axonemal intermediate chain 2 [K11143]
* CENPE (126027550): centromere-associated protein E [K11498]
* TNNC2 (126018393): troponin C, skeletal muscle [K12042]
* TNNI2 (126018823): troponin I, fast skeletal muscle [K12043]
* TNNI3 (126028716): troponin I, cardiac muscle [K12044]
* TNNT2 (126004359): troponin T, cardiac muscle [K12045]
* TNNT3 (126019088): troponin T, fast skeletal muscle [K12046]
* ACTA2 (125995121): LOW QUALITY PROTEIN: actin, aortic smooth muscle [K12313]
* ACTC1 (126032092): actin, alpha cardiac muscle 1 isoform X1 [K12314]
* ACTG2 (126023990): actin, gamma-enteric smooth muscle isoform X1 [K12315]
* MYO10 (126001096): LOW QUALITY PROTEIN: unconventional myosin-X [K12559]
* MYL3 (126014099): myosin light chain 3 [K12749]
* MYL4 (126019663): myosin light chain 4 [K12750]
* MYL6B (126023034): myosin light chain 6B [K12751]
* MYL6 (126023042): myosin light polypeptide 6 isoform X1 [K12751]
* MYL7 (126031404): myosin regulatory light chain 2, atrial isoform [K12754]
* MYL9 (126017460): myosin regulatory light polypeptide 9 [K12755]
* 126003803: myosin regulatory light chain 12B [K12757]
* 126003804: myosin regulatory light polypeptide 9 [K12757]
* MYL11 (126030983): myosin regulatory light chain 11 [K12758]
* STARD9 (126020244): stAR-related lipid transfer protein 9 [K16491]
* HOOK3 (126006486): LOW QUALITY PROTEIN: protein Hook homolog 3 [K16536]
* ACTR1A (125994778): alpha-centractin [K16575]
* ACTR1B (126024474): beta-centractin [K16575]
* ACTR10 (126004035): actin-related protein 10 [K16576]
* BICDL2 (126001253): BICD family-like cargo adapter 2 [K16756]
* BICDL1 (126030585): BICD family-like cargo adapter 1 isoform X1 [K16756]
* KIF23 (126014454): kinesin-like protein KIF23 [K17387]
* 126020242: kinesin-like protein KIF23 [K17387]
* MYO16 (126015582): myosin XVI [K17481]
* 126001345: myosin heavy chain 6/7 [K17751]
* MYH7 (126001459): myosin heavy chain 6/7 [K17751]
* KIF13A (125996293): kinesin family member 13 [K17914]
* KIF13B (126005850): kinesin family member 13 [K17914]
* KIF14 (126004341): kinesin family member 14 [K17915]
* KIF16B (126010739): kinesin family member 16B [K17916]
* KIF7 (126022931): kinesin family member 7 [K18806]
* KIF3B (126017298): kinesin family member 3B [K20196]
* KIF3C (126024030): kinesin family member 3C [K20197]
* KIF17 (126006661): kinesin family member 17 [K20198]
* MYO7B (126008833): unconventional myosin-VIIb [K21868]
* KIF21B (126004162): kinesin-like protein KIF21B isoform X1 [K24185]
* KIF21A (126022766): kinesin-like protein KIF21A isoform X1 [K24185]
* KIF27 (126004232): kinesin family member 27 [K24186]
* DNAI3 (126007030): dynein axonemal intermediate chain 3 [K24722]
* DNAI4 (126011637): dynein axonemal intermediate chain 4 [K24723]
* KIFAP3 (126013378): kinesin-associated protein 3 [K25388]
* DYNLT2 (126024764): dynein light chain Tctex-type 2 [K25419]
* DYNLT4 (126011287): dynein light chain Tctex-type 4 [K25420]
* DYNLT5 (126011638): dynein light chain Tctex-type 5 [K25421]
* MYO19 (126007834): myosin XIX [K25838]
* KIF18B (126000983): kinesin-like protein KIF18B [K26156]
* KIF19 (126003655): kinesin family member 19 [K26157]
* 126029979: kinesin family member 19 [K26157]

This pathway is Motor proteins - Suncus etruscus (white-toothed pygmy shrew).
KEGG pathway setr04814
Class: Cellular Processes > Cell motility
